One subsystem of Path2Models BMID000000141691, a genome-scale metabolic model of Rickettsia peacockii (strain Rustic): 3 reactions and 4 genes.
The model assigns no subsystems; reactions are grouped by the KEGG pathway of their KEGG reaction, so a group may be only a fragment of its pathway. Arrows are two-way because the pipeline did not curate directions.

1. Propanoyl-CoA:carbon-dioxide ligase (ADP-forming), EC 6.4.1.3
   H(+) + (S)-methylmalonyl-CoA(5-) + ADP + phosphate <-> ATP + bicarbonate + propionyl-CoA(4-)  (intracellular)
   Genes: RPR_07220 or RPR_07225
   KEGG R01859

2. Succinate:CoA ligase (ADP-forming), EC 6.2.1.4, 6.2.1.5
   ADP + phosphate + succinyl-CoA(5-) <-> CoA + succinate(2-) + ATP  (intracellular)
   Genes: RPR_00655 or RPR_00660
   KEGG R00405

3. Succinate:CoA ligase (GDP-forming), EC 6.2.1.4
   H(+) + CoA + succinate(2-) + GTP <-> GDP(2-) + phosphate + succinyl-CoA(5-)  (intracellular)
   Genes: RPR_00655 or RPR_00660
   KEGG R00432

Genes: RPR_00655, RPR_00660, RPR_07220, RPR_07225

Subsystem: Propanoate metabolism